# One carbon pool by folate - Micropruina glycogenica
KEGG pathway mgg00670
Organism: Micropruina glycogenica (Prokaryotes > Bacteria > Actinomycetota > Micropruina)
Projected from a reference pathway through KEGG orthologs, so not all of it need apply to this organism.
Class: Metabolism > Metabolism of cofactors and vitamins

[C1-unit interconversion, prokaryotes (module M00140, partly present)]
1. Tetrahydrofolate <=> 5,10-Methylenetetrahydrofolate. 5,10-Methylenetetrahydrofolate + Glycine + H2O <=> Tetrahydrofolate + L-Serine (R00945, EC 2.1.2.1). Catalysed by glycine hydroxymethyltransferase: glyA (MPLG2_3781).
2. 5,10-Methylenetetrahydrofolate <=> 5,10-Methenyltetrahydrofolate. 5,10-Methylenetetrahydrofolate + NADP+ <=> 5,10-Methenyltetrahydrofolate + NADPH (R01220, EC 1.5.1.5). Catalysed by methylenetetrahydrofolate dehydrogenase (NADP+) / methenyltetrahydrofolate cyclohydrolase: folD (MPLG2_2548).
3. 5,10-Methenyltetrahydrofolate <=> 10-Formyltetrahydrofolate. 5,10-Methenyltetrahydrofolate + H2O <=> 10-Formyltetrahydrofolate + H+ (R01655, EC 3.5.4.9). Catalysed by methylenetetrahydrofolate dehydrogenase (NADP+) / methenyltetrahydrofolate cyclohydrolase: folD.
4. 10-Formyltetrahydrofolate <=> Tetrahydrofolate. Reaction R00943. No gene is listed for this step.

[Further reactions]
  5-Methyltetrahydrofolate <=> Tetrahydrofolate. 5-Methyltetrahydrofolate + L-Homocysteine <=> Tetrahydrofolate + L-Methionine (R00946, EC 2.1.1.13). Catalysed by 5-methyltetrahydrofolate--homocysteine methyltransferase: metH (MPLG2_1410).
  Tetrahydrofolate <=> 5,10-Methylenetetrahydrofolate. [Protein]-S8-aminomethyldihydrolipoyllysine + Tetrahydrofolate <=> Dihydrolipoylprotein + 5,10-Methylenetetrahydrofolate + Ammonia (R04125, EC 2.1.2.10). Catalysed by glycine cleavage system T protein (aminomethyltransferase): gcvT (MPLG2_2461).
  5,10-Methylenetetrahydrofolate <=> Dihydrofolate. dUMP + 5,10-Methylenetetrahydrofolate <=> Dihydrofolate + dTMP (R02101, EC 2.1.1.45). Catalysed by thymidylate synthase: MPLG2_1375, thyB (MPLG2_0440).
  Dihydrofolate <=> Tetrahydrofolate. Tetrahydrofolate + NAD+ <=> Dihydrofolate + NADH + H+ (R00936, EC 1.5.1.3). Catalysed by dihydrofolate reductase: MPLG2_0443.
  Dihydrofolate <=> Tetrahydrofolate. Tetrahydrofolate + NADP+ <=> Dihydrofolate + NADPH + H+ (R00939, EC 1.5.1.3). Catalysed by dihydrofolate reductase: MPLG2_0443.
  5,10-Methylenetetrahydrofolate => 5-Methyltetrahydrofolate. 5-Methyltetrahydrofolate + NAD+ <=> 5,10-Methylenetetrahydrofolate + NADH + H+ (R07168, EC 1.5.1.54). Catalysed by methylenetetrahydrofolate reductase (NADH): metF (MPLG2_2387).
  5,10-Methenyltetrahydrofolate => Folinic acid. Folinic acid <=> 5,10-Methenyltetrahydrofolate + H2O (R02300, EC 2.1.2.10). Catalysed by glycine cleavage system T protein (aminomethyltransferase): gcvT.
  Folinic acid => 5,10-Methenyltetrahydrofolate. ATP + Folinic acid + H+ <=> ADP + Orthophosphate + 5,10-Methenyltetrahydrofolate (R02301, EC 6.3.3.2). Catalysed by 5-formyltetrahydrofolate cyclo-ligase: MPLG2_3821.
  5,10-Methenyltetrahydrofolate => Tetrahydrofolate. 5'-Phosphoribosylglycinamide + 5,10-Methenyltetrahydrofolate + H2O <=> 5'-Phosphoribosyl-N-formylglycinamide + Tetrahydrofolate (R04326, EC 2.1.2.2). Catalysed by phosphoribosylglycinamide formyltransferase 1: purN (MPLG2_2266).
  10-Formyltetrahydrofolate => Tetrahydrofolate. 10-Formyltetrahydrofolate + H2O <=> Formate + Tetrahydrofolate (R00944, EC 3.5.1.10). Catalysed by formyltetrahydrofolate deformylase: purU (MPLG2_2256).
  10-Formyltetrahydrofolate => Tetrahydrofolate. L-Methionyl-tRNA + 10-Formyltetrahydrofolate <=> Tetrahydrofolate + N-Formylmethionyl-tRNA (R03940, EC 2.1.2.9). Catalysed by methionyl-tRNA formyltransferase: fmt (MPLG2_1430).
  10-Formyltetrahydrofolate <=> Tetrahydrofolate. 10-Formyltetrahydrofolate + 5'-Phosphoribosylglycinamide <=> Tetrahydrofolate + 5'-Phosphoribosyl-N-formylglycinamide (R04325, EC 2.1.2.2). Catalysed by phosphoribosylglycinamide formyltransferase 1: purN.
  10-Formyltetrahydrofolate <=> Tetrahydrofolate. 10-Formyltetrahydrofolate + 1-(5'-Phosphoribosyl)-5-amino-4-imidazolecarboxamide <=> Tetrahydrofolate + 1-(5'-Phosphoribosyl)-5-formamido-4-imidazolecarboxamide (R04560, EC 2.1.2.3). Catalysed by phosphoribosylaminoimidazolecarboxamide formyltransferase / IMP cyclohydrolase: purH (MPLG2_2265).
  Folate => Tetrahydrofolate. Tetrahydrofolate + 2 NAD+ <=> Folate + 2 NADH + 2 H+ (R00937, EC 1.5.1.3). Catalysed by dihydrofolate reductase: MPLG2_0443.
  Folate => Tetrahydrofolate. Tetrahydrofolate + 2 NADP+ <=> Folate + 2 NADPH + 2 H+ (R00940, EC 1.5.1.3). Catalysed by dihydrofolate reductase: MPLG2_0443.
  Folate <=> Dihydrofolate. Dihydrofolate + NAD+ <=> Folate + NADH + H+ (R02235, EC 1.5.1.3). Catalysed by dihydrofolate reductase: MPLG2_0443.
  Folate <=> Dihydrofolate. Dihydrofolate + NADP+ <=> Folate + NADPH + H+ (R02236, EC 1.5.1.3). Catalysed by dihydrofolate reductase: MPLG2_0443.

[Modules complete in this genome]
  Tetrahydrofolate biosynthesis, GTP => THF (M00126)
  Glycine cleavage system (M00621)
